UDP-alpha-D-glucuronate biosynthesis in Hephaestia caeni

Class: Nucleotide-sugar biosynthesis. Proteins placed by automatic annotation (unreviewed entries).

Sub-pathway: UDP-alpha-D-glucuronate from UDP-alpha-D-glucose
Step 1 of 1: UDP-glucose 6-dehydrogenase (EC 1.1.1.22). Genes: DFR49_3769 (A0A397NK03)
  UDP-alpha-D-glucose + 2 NAD(+) + H2O = UDP-alpha-D-glucuronate + 2 NADH + 3 H(+) [RHEA:23596]
